Heparin biosynthesis in Daphnia longispina

Class: Glycan metabolism. Proteins placed by automatic annotation (unreviewed entries).

Member: heparosan-N-sulfate-glucuronate 5-epimerase (EC 5.1.3.17). Genes: EOG090X0272 (A0A4Y7M8Q8)
  [heparosan-N-sulfate](n) = [heparan-N-sulfate](n) [RHEA:20197]
